MapMan bin: External stimuli response > virus > virus infection > resistance factor (BTR1)
Species: Daucus carota
Database: MapMan bin assignment (PLAZA 5.0)
Identifier: 26.11.3.2
Parent bin: External stimuli response > virus > virus infection

Genes assigned to this bin (2):
- DCAR_019061
- DCAR_006384
